RNA processing > organelle machinery > RNA modification > C-to-U RNA editing > PPR-type RNA editing factor activities > RNA editing factor (OTP81)
Secale cereale, MapMan bin assignment (PLAZA 5.0)

Identifier: 16.11.3.3.4.48
Parent bin: RNA processing > organelle machinery > RNA modification > C-to-U RNA editing > PPR-type RNA editing factor activities

Genes assigned to this bin (2):
- GWHGASIY014007
- GWHGASIY014009
